Valine, leucine, and isoleucine metabolism in Microbacterium gubbeenense DSM 15944
Subsystem of AGORA2 Microbacterium gubbeenense DSM 15944, a genome-scale metabolic model of Microbacterium gubbeenense DSM 15944, version 2.01. It holds 28 reactions and 23 genes.
Reactions are grouped by the subsystem they have in other AGORA2 strains.

1. (R)-2,3-Dihydroxy-3-methylpentanoate:NADP+ oxidoreductase (23DHMPO), EC 1.1.1.86
   (R)-2,3-Dihydroxy-3-methylpentanoate + NADP+ <-> (R)-3-Hydroxy-3-methyl-2-oxopentanoate + H+ + NADPH  (cytoplasm)
   Genes: g.207197.CDS.558 or g.207197.CDS.558
   MetaNetX MNXR83171

2. (S)-2-Aceto-2-hydroxybutanoate isomerase (2AHBUTI), EC 1.1.1.86, 5.4.99.3
   (S)-2-Aceto-2-hydroxybutanoate <-> (R)-3-Hydroxy-3-methyl-2-oxopentanoate  (cytoplasm)
   Genes: g.207197.CDS.558 or g.207197.CDS.558
   MetaNetX MNXR76597

3. 3-hydroxyisobutyryl-CoA hydrolase (3HBCOAHL), EC 3.1.2.4
   (S)-3-Hydroxyisobutyryl-CoA + H2O -> 3-hydroxy-2-methylpropanoate + CoA + H+  (cytoplasm)
   Genes: g.207197.CDS.999 or g.207197.CDS.999
   MetaNetX MNXR32754

4. 3 hydroxyisobutyrate dehydrogenase (HIBD), EC 1.1.1.31
   3-hydroxy-2-methylpropanoate + NAD+ -> 2-methyl-3-oxopropanoate + H+ + NADH  (cytoplasm)
   Genes: g.207197.CDS.295
   MetaNetX MNXR2960

5. 3-methylbutanoyl-CoA:enzyme N6-(dihydrolipoyl)lysine (3MEBCOADH), EC 2.3.1.168
   dihydrolipoamide + Isovaleryl-CoA <-> S-(2-Methylbutanoyl)-dihydrolipoamide + CoA  (cytoplasm)
   Genes: g.207197.CDS.76
   MetaNetX MNXR80105

6. (S)-2-methylbutanoyl-CoA:enzyme N6-(dihydrolipoyl)lysine S-(2-methylbutanoyl)transferase (2MEBCOADH), EC 2.3.1.168
   2-methylbutanoyl-CoA(4-) + dihydrolipoamide <-> S-(2-Methylbutanoyl)-dihydrolipoamide + CoA  (cytoplasm)
   Genes: g.207197.CDS.76
   MetaNetX MNXR80058

7. acyl-CoA dehydrogenase (Isobutiryl-CoA) (ACOADH2), EC 1.3.8.1
   2 isobutyryl-CoA(4-) + O2 -> 2 2-Methylprop-2-enoyl-CoA + 2 H2O  (cytoplasm)
   Genes: g.207197.CDS.1212 or g.207197.CDS.1281
   MetaNetX MNXR428

8. dihydroxy-acid dehydratase (2,3-dihydroxy-3-methylbutanoate) (DHAD1), EC 4.2.1.9
   (R)-2,3-Dihydroxy-3-methylbutanoate -> 3-methyl-2-oxobutanoate + H2O  (cytoplasm)
   Genes: g.207197.CDS.2618 or g.207197.CDS.738
   MetaNetX MNXR68691

9. 3-methyl-2-oxobutanoate synthase (3MOBS), EC 2.3.3.13, 4.1.3.12
   3-Carboxy-3-hydroxy-4-methylpentanoate + CoA + H+ <-> 3-methyl-2-oxobutanoate + Acetyl-CoA + H2O  (cytoplasm)
   Genes: g.207197.CDS.1685
   MetaNetX MNXR3135

10. Valine Transaminase (VALTA), EC 2.6.1.42, 2.6.1.6
   2-Oxoglutarate + L-valine <-> 3-methyl-2-oxobutanoate + L-glutamate  (cytoplasm)
   Genes: g.207197.CDS.585 or g.207197.CDS.1020
   KEGG R01214; MetaNetX MNXR96230

11. Isoleucine Transaminase (ILETA), EC 2.6.1.42
   2-Oxoglutarate + L-isoleucine <-> 3-methyl-2-oxopentanoate + L-glutamate  (cytoplasm)
   Genes: g.207197.CDS.585 or g.207197.CDS.1020
   Rhea 24804; KEGG R02199; MetaNetX MNXR96228

12. 2-oxoisovalerate dehydrogenase (acylating; 3-methyl-2-oxopentanoate) (OIVD3), EC 1.2.1.25
   3-methyl-2-oxopentanoate + CoA + NAD+ -> 2-methylbutanoyl-CoA(4-) + CO2 + NADH  (cytoplasm)
   MetaNetX MNXR79602

13. (S)-2-methylbutanoyl-CoA:oxygen 2,3-oxidoreductase (ACOAD20), EC 1.3.8.1
   2 2-methylbutanoyl-CoA(4-) + O2 -> 2 2-methylcrotonoyl-CoA(4-) + 2 H2O  (cytoplasm)
   Genes: g.207197.CDS.2624 or g.207197.CDS.1212 or g.207197.CDS.1281
   MetaNetX MNXR79601

14. Leucine Transaminase (LEUTA), EC 2.6.1.42, 2.6.1.6, 2.6.1.67
   2-Oxoglutarate + L-leucine <-> 4-methyl-2-oxopentanoate + L-glutamate  (cytoplasm)
   Genes: g.207197.CDS.585 or g.207197.CDS.1020
   Rhea 18324; KEGG R01090; MetaNetX MNXR96229

15. Dihydroxy-acid dehydratase (2,3-dihydroxy-3-methylpentanoate) (DHAD2), EC 4.2.1.9
   (R)-2,3-Dihydroxy-3-methylpentanoate -> 3-methyl-2-oxopentanoate + H2O  (cytoplasm)
   Genes: g.207197.CDS.2618 or g.207197.CDS.738
   MetaNetX MNXR79704

16. 2-methylpropanoyl-coa[c]:enzyme N6-(dihydrolipoyl)lysine (DHLCOALT), EC 2.3.1.168
   dihydrolipoamide + isobutyryl-CoA(4-) <-> S-(2-Methylpropanoyl)-dihydrolipoamide + CoA  (cytoplasm)
   Genes: g.207197.CDS.76
   MetaNetX MNXR79575

17. 3-isopropylmalate dehydrogenase (EC 1.1.1.85) (IPMDr)
   3-Carboxy-2-hydroxy-4-methylpentanoate + NAD+ <-> 3-Carboxy-4-methyl-2-oxopentanoate + H+ + NADH  (cytoplasm)
   Genes: g.207197.CDS.479 or g.207197.CDS.479
   MetaNetX MNXR3132

18. 2-Oxo-4-methyl-3-carboxypentanoate decarboxylation (OMCDC), EC 1.1.1.85
   3-Carboxy-4-methyl-2-oxopentanoate + H+ -> 4-methyl-2-oxopentanoate + CO2  (cytoplasm)
   Genes: g.207197.CDS.479
   MetaNetX MNXR3962

19. 3-isopropylmalate dehydratase (IPPMIa), EC 4.2.1.33
   3-Carboxy-2-hydroxy-4-methylpentanoate <-> 2-Isopropylmaleate + H2O  (cytoplasm)
   Genes: g.207197.CDS.189 or g.207197.CDS.607 or (g.207197.CDS.189 and g.207197.CDS.607)
   MetaNetX MNXR3134

20. 2-isopropylmalate hydratase (IPPMIb), EC 4.2.1.33
   2-Isopropylmaleate + H2O <-> 3-Carboxy-3-hydroxy-4-methylpentanoate  (cytoplasm)
   Genes: g.207197.CDS.189 or g.207197.CDS.607 or (g.207197.CDS.189 and g.207197.CDS.607)
   MetaNetX MNXR3133

21. ketol-acid reductoisomerase (2,3-dihydroxy-3-methylbutanoate) (KARA1), EC 1.1.1.86
   (R)-2,3-Dihydroxy-3-methylbutanoate + NADP+ <-> (S)-2-Acetolactate + H+ + NADPH  (cytoplasm)
   Genes: g.207197.CDS.558 or g.207197.CDS.558
   MetaNetX MNXR69294

22. 2-Acetolactate pyruvate-lyase (carboxylating) (ACLS_b), EC 2.2.1.6
   (S)-2-Acetolactate + Thiamine diphosphate <-> Hydroxy ethyl Thiamin diphosphate + Pyruvate  (cytoplasm)
   Genes: g.207197.CDS.831 and g.207197.CDS.495
   MetaNetX MNXR70454

23. (S)-2-Aceto-2-hydroxybutanoate pyruvate-lyase (carboxylating) (ACHBPL), EC 2.2.1.6
   2-Oxobutanoate + Hydroxy ethyl Thiamin diphosphate <-> (S)-2-Aceto-2-hydroxybutanoate + Thiamine diphosphate  (cytoplasm)
   Genes: g.207197.CDS.495 and g.207197.CDS.831
   MetaNetX MNXR79679

24. pyruvatethiamin diphosphate acetaldehydetransferase (ACLS_a), EC 2.2.1.6
   H+ + Pyruvate + Thiamine diphosphate -> CO2 + Hydroxy ethyl Thiamin diphosphate  (cytoplasm)
   Genes: (g.207197.CDS.495 and g.207197.CDS.831) or g.207197.CDS.1925 or (g.207197.CDS.2593 and g.207197.CDS.2668)
   MetaNetX MNXR73600

25. Lipoamide synthase (LPAMS), EC 1.2.4.1
   S-Acetyldihydrolipoamide + Thiamine diphosphate -> Hydroxy ethyl Thiamin diphosphate + lipoamide  (cytoplasm)
   Genes: g.207197.CDS.1925 or (g.207197.CDS.2593 and g.207197.CDS.2668)
   MetaNetX MNXR79609

26. (S)-2-Acetolactate isomerase (ALACI), EC 5.4.99.3, 1.1.1.86
   (S)-2-Acetolactate <-> 2-Oxo-3-hydroxyisovalerate  (cytoplasm)
   Genes: g.207197.CDS.558
   MetaNetX MNXR74397

27. ketol-acid reductoisomerase (2,3-dihydroxy-3-methylbutanoate) (KARA3), EC 1.1.1.86
   (R)-2,3-Dihydroxy-3-methylbutanoate + NADP+ <-> 2-Oxo-3-hydroxyisovalerate + H+ + NADPH  (cytoplasm)
   Genes: g.207197.CDS.558 or g.207197.CDS.558
   MetaNetX MNXR74267

28. 2-Methylacetyl-CoA thiolase (MACCOAT), EC 2.3.1.16
   2-methylacetoacetyl-CoA(4-) + CoA -> Acetyl-CoA + Propanoyl-CoA  (cytoplasm)
   Genes: g.207197.CDS.1929 or g.207197.CDS.1806 or g.207197.CDS.787
   MetaNetX MNXR342